Protein homeostasis > ubiquitin-proteasome system > N-degron pathways > Arg/N-degron pathway > N-terminal modification > arginyl-tRNA-protein transferase (ATE)
Lotus japonicus, MapMan bin assignment (MapMan store resource 543)

Identifier: 19.2.1.2.1.2
Parent bin: Protein homeostasis > ubiquitin-proteasome system > N-degron pathways > Arg/N-degron pathway > N-terminal modification

Genes assigned to this bin (1):
- lotjagi6g1v0072400
